Organism: Acetobacter fabarum. Proteins placed by automatic annotation (unreviewed entries).

Member: N-acetylmuramic acid 6-phosphate etherase (EC 4.2.1.126). Genes: murQ (B8X00_09335, A0A269XX47)
  N-acetyl-D-muramate 6-phosphate + H2O = N-acetyl-D-glucosamine 6-phosphate + (R)-lactate [RHEA:26410]

Pathway: N-acetylmuramate degradation (amino-sugar metabolism) in Acetobacter fabarum.
